TCA cycle in Deefgea piscis D17

Genome GCF_013284055.1 (Betaproteobacteria); 13 of 16 orthologous groups present.

- GltA, Citrate synthase (COG0372; EC 2.3.3.16): HQN60_RS13150 (WP_173534081.1, 428 aa)
- AcnB, Aconitase B (COG1049; EC 4.2.1.3): HQN60_RS13505 (WP_173534147.1, 861 aa)
- Icd, Isocitrate dehydrogenase (COG0538; EC 1.1.1.42): HQN60_RS07835 (WP_173533123.1, 407 aa)
- LeuB, Isocitrate dehydrogenase (COG0473; EC 1.1.1.42): HQN60_RS12070 (WP_173533881.1, 354 aa)
- SucA, 2-oxoglutarate dehydrogenase complex, dehydrogenase (E1) component (COG0567; EC 1.2.4.2): HQN60_RS13155 (WP_173534082.1, 935 aa)
- SucD, Succinyl-CoA synthetase, alpha subunit (COG0074; EC 6.2.1.5): HQN60_RS13175 (WP_173534086.1, 294 aa)
- SucC, Succinyl-CoA synthetase, beta subunit (COG0045; EC 6.2.1.5): HQN60_RS13170 (WP_173534085.1, 389 aa)
- SdhA, Succinate dehydrogenase, flavoprotein subunit (COG1053; EC 1.3.5.1): HQN60_RS13135 (WP_173534079.1, 597 aa)
- SdhB/FrdB, Succinate dehydrogenase, Fe-S protein subunit (COG0479; EC 1.3.5.1): HQN60_RS13140 (WP_027467334.1, 237 aa)
- TtdA, Fumarate hydratase class I, N-terminal domain (COG1951; EC 4.2.1.2): HQN60_RS12725 (WP_173534003.1, 506 aa)
- FumA, Fumarate hydratase class I, C-terminal domain (COG1838; EC 4.2.1.2): HQN60_RS12725 (WP_173534003.1, 506 aa)
- FumC, Fumarase hydratase, class II (COG0114; EC 4.2.1.2): HQN60_RS10385 (WP_173533573.1, 462 aa)
- Mdh, Malate dehydrogenase (COG0039; EC 1.1.1.37): HQN60_RS13115 (WP_173534075.1, 326 aa)
Not found in this genome: AcnA (COG1048), IcdM (COG2838), AllD (COG2055)
